# Amino acid metabolism > biosynthesis > aspartate family > aspartate-derived amino acids > methionine > transsulfuration pathway > cystathionine gamma-synthase

Organism: Zostera marina
Source: MapMan bin assignment (PLAZA 5.0)

Genes assigned to this bin (1):
- Zosma06g17270

Identifier: 4.1.2.2.6.1.1
Parent bin: Amino acid metabolism > biosynthesis > aspartate family > aspartate-derived amino acids > methionine > transsulfuration pathway
